Sphingolipid metabolism - Paraclostridium bifermentans
KEGG pathway pbif00600
Organism: Paraclostridium bifermentans (Prokaryotes > Bacteria > Clostridia > Paraclostridium)
Derived from the reference map by orthology, which does not show that the pathway is active here.
Only part of this genome's gene assignments is listed here.
Class: Metabolism > Lipid metabolism

[Reactions]
Gangliotriaosylceramide-II3 sulfate => Lactosylceramide sulfate. Gangliotriaosylceramide-II3 sulfate + H2O <=> Lactosylceramide sulfate + N-Acetyl-D-galactosamine (R12963, EC 3.2.1.52). Catalysed by hexosaminidase: KXZ80_07010.
Globoside => alpha-D-Galactosyl-(1->4)-beta-D-galactosyl-(1->4)-beta-D-glucosyl-(1<->1)-ceramide. alpha-D-Galactosyl-(1->4)-beta-D-galactosyl-(1->4)-beta-D-glucosyl-(1<->1)-ceramide + N-Acetyl-D-galactosamine <=> Globoside + H2O (R04184, EC 3.2.1.52). Catalysed by hexosaminidase: KXZ80_07010.
N-Acetyl-D-galactosaminyl-(N-acetylneuraminyl)-D-galactosyl-D-glucosylceramide => GM3. N-Acetyl-D-galactosaminyl-(N-acetylneuraminyl)-D-galactosyl-D-glucosylceramide + H2O <=> GM3 + N-Acetyl-D-galactosamine (R04586, EC 3.2.1.52). Catalysed by hexosaminidase: KXZ80_07010.
GA2 => Lactosylceramide. GA2 + H2O <=> Lactosylceramide + N-Acetyl-D-galactosamine (R03492, EC 3.2.1.52). Catalysed by hexosaminidase: KXZ80_07010.
